A KEGG organism pathway
Organism: Atlantibacter subterraneus (Prokaryotes > Bacteria > Enterobacteria > Atlantibacter)
Derived from the reference map by orthology, which does not show that the pathway is active here.

Reaction sequence 1:
(1) GTP => 2,5-Diamino-6-(5-phospho-D-ribosylamino)pyrimidin-4(3H)-one. GTP + 4 H2O <=> Formate + 2,5-Diamino-6-(5-phospho-D-ribosylamino)pyrimidin-4(3H)-one + 2 Orthophosphate (R00425, EC 3.5.4.25). Catalysed by GTP cyclohydrolase II: ribA (NLZ15_09710).
(2) 2,5-Diamino-6-(5-phospho-D-ribosylamino)pyrimidin-4(3H)-one => 5-Amino-6-(5'-phosphoribosylamino)uracil. 2,5-Diamino-6-(5-phospho-D-ribosylamino)pyrimidin-4(3H)-one + H2O <=> 5-Amino-6-(5'-phosphoribosylamino)uracil + Ammonia (R03459, EC 3.5.4.26). Catalysed by diaminohydroxyphosphoribosylaminopyrimidine deaminase / 5-amino-6-(5-phosphoribosylamino)uracil reductase: ribD (NLZ15_16695).
(3) 5-Amino-6-(5'-phosphoribosylamino)uracil => 5-Amino-6-(5'-phospho-D-ribitylamino)uracil. 5-Amino-6-(5'-phospho-D-ribitylamino)uracil + NADP+ <=> 5-Amino-6-(5'-phosphoribosylamino)uracil + NADPH + H+ (R03458, EC 1.1.1.193). Catalysed by diaminohydroxyphosphoribosylaminopyrimidine deaminase / 5-amino-6-(5-phosphoribosylamino)uracil reductase: ribD.
(4) 5-Amino-6-(5'-phospho-D-ribitylamino)uracil => 5-Amino-6-(1-D-ribitylamino)uracil. 5-Amino-6-(5'-phospho-D-ribitylamino)uracil + H2O <=> 5-Amino-6-(1-D-ribitylamino)uracil + Orthophosphate (R07280, EC 3.1.3.104). Catalysed by FMN hydrolase / 5-amino-6-(5-phospho-D-ribitylamino)uracil phosphatase: NLZ15_14130; FMN hydrolase / 5-amino-6-(5-phospho-D-ribitylamino)uracil phosphatase: yigB (NLZ15_21210).
(5) New starting compound: D-Ribulose 5-phosphate => L-3,4-Dihydroxybutan-2-one 4-phosphate. D-Ribulose 5-phosphate <=> L-3,4-Dihydroxybutan-2-one 4-phosphate + Formate (R07281, EC 4.1.99.12). Catalysed by 3,4-dihydroxy 2-butanone 4-phosphate synthase: ribB (NLZ15_18680).
(6) 5-Amino-6-(1-D-ribitylamino)uracil + L-3,4-Dihydroxybutan-2-one 4-phosphate => 6,7-Dimethyl-8-(D-ribityl)lumazine. 5-Amino-6-(1-D-ribitylamino)uracil + L-3,4-Dihydroxybutan-2-one 4-phosphate <=> 6,7-Dimethyl-8-(D-ribityl)lumazine + 2 H2O + Orthophosphate (R04457, EC 2.5.1.78). Catalysed by 6,7-dimethyl-8-ribityllumazine synthase: ribE (NLZ15_16690).
(7) 6,7-Dimethyl-8-(D-ribityl)lumazine => Riboflavin. 2 6,7-Dimethyl-8-(D-ribityl)lumazine <=> Riboflavin + 5-Amino-6-(1-D-ribitylamino)uracil (R00066, EC 2.5.1.9). Catalysed by riboflavin synthase: NLZ15_11910.
(8) Riboflavin => FMN. ATP + Riboflavin <=> ADP + FMN (R00549, EC 2.7.1.26). Catalysed by riboflavin kinase / FMN adenylyltransferase: ribF (NLZ15_02990).
(9) FMN => FAD. ATP + FMN <=> Diphosphate + FAD (R00161, EC 2.7.7.2). Catalysed by riboflavin kinase / FMN adenylyltransferase: ribF.

Further reactions:
- FMN => Riboflavin. FMN + H2O <=> Riboflavin + Orthophosphate (R00548, EC 3.1.3.102, 3.1.3.2). Catalysed by acid phosphatase (class B): aphA (NLZ15_20575); FMN hydrolase / 5-amino-6-(5-phospho-D-ribitylamino)uracil phosphatase: NLZ15_14130; FMN hydrolase / 5-amino-6-(5-phospho-D-ribitylamino)uracil phosphatase: yigB.
- Riboflavin => Reduced riboflavin. Reduced riboflavin + NADP+ <=> Riboflavin + NADPH + H+ (R05707, EC 1.5.1.41). Catalysed by NAD(P)H-flavin reductase: fre (NLZ15_21055).
- FMN => Reduced FMN. Reduced FMN + NAD+ <=> FMN + NADH + H+ (R05705, EC 1.5.1.41). Catalysed by NAD(P)H-flavin reductase: fre.
- Dimethylallyl phosphate + Reduced FMN => Prenylated FMNH2. Dimethylallyl phosphate + Reduced FMN <=> Prenylated FMNH2 + Orthophosphate (R11225, EC 2.5.1.129). Catalysed by flavin prenyltransferase: NLZ15_04380, NLZ15_15490.
- FMN => Reduced FMN. Reduced FMN + NADP+ <=> FMN + NADPH + H+ (R05706, EC 1.5.1.38). Catalysed by FMN reductase: ssuE (NLZ15_13720).
- Riboflavin => Reduced riboflavin. Reduced riboflavin + NAD+ <=> Riboflavin + NADH + H+ (R09750, EC 1.5.1.41). Catalysed by NAD(P)H-flavin reductase: fre.
- Dimethylallyl diphosphate => Dimethylallyl phosphate. Dimethylallyl diphosphate + H2O <=> Dimethylallyl phosphate + Orthophosphate (R12896, EC 3.6.1.-). Catalysed by ADP-ribose diphosphatase: nudF (NLZ15_18650); phosphatase NudJ: NLZ15_12440.
- Prenol => Dimethylallyl phosphate. Prenol + ATP <=> Dimethylallyl phosphate + ADP (R12897, EC 2.7.1.-). Catalysed by hydroxyethylthiazole kinase: thiM (NLZ15_14380).

Name of this pathway: Riboflavin metabolism - Atlantibacter subterraneus
KEGG pathway asub00740
Class: Metabolism > Metabolism of cofactors and vitamins

Modules complete in this genome:
- Riboflavin biosynthesis, plants and bacteria, GTP => riboflavin/FMN/FAD (M00125)
